Organism: Lonicera japonica
Source: MapMan bin assignment (PLAZA 5.0)

Genes assigned to this bin (2):
- Lj2A107T58
- Lj1A924T53

MapMan bin: Cytoskeleton organisation > microtubular network > microtubule dynamics > microtubule (MT) plus-end-tracking > MT plus-end-tracking protein (GPT)
Identifier: 20.1.5.1.2
Parent bin: Cytoskeleton organisation > microtubular network > microtubule dynamics > microtubule (MT) plus-end-tracking
